Gut microbiome atlas model msp_0424, a genome-scale metabolic model of unclassified Christensenellaceae-Catabacteriaceae (metagenomic species pangenome msp_0424): subsystems with one or two reactions
The model file names no subsystems; reactions are grouped by the subsystem or pathway that their identifiers have in BiGG, VMH, KEGG or MetaCyc, so a group may be only a fragment of its pathway.

(aminomethyl)phosphonate degradation
1. Pyrophosphate phosphohydrolase, EC 3.6.1.1
   H2O + PPi → 2 Phosphate + 2 H+  (cytosol)

pyruvate fermentation to acetate and lactate I
1. pyruvate:NAD+ 2-oxidoreductase (CoA-acetylating), EC 1.2.4.1, 1.8.1.4, 2.3.1.12, 1.2.1.51
   NAD + CoA + Pyruvate → NADH + CO2 + Acetyl-CoA  (cytosol)

Taurine and hypotaurine metabolism
1. Acetyl-CoA:orthophosphate acetyltransferase, EC 2.3.1.8
   Phosphate + Acetyl-CoA + H+ ⇌ CoA + Acetylphosphate  (cytosol)
2. ATP:acetate phosphotransferase, EC 2.7.2.1, 2.7.2.15
   ADP + Acetylphosphate → ATP + Acetate + H+  (cytosol)

superoxide radicals degradation
1. Superoxide:superoxide oxidoreductase, EC 1.15.1.1
   2 O2- → O2 + H2O2  (cytosol)

glucose and glucose-1-phosphate degradation
1. D-Glucose-1-phosphate phosphohydrolase, EC 3.1.3.10
   H2O + Glucose-1-phosphate → Phosphate + D-Glucose + H+  (cytosol)

Carbon fixation pathways in prokaryotes
1. (3S)-Citryl-CoA oxaloacetate-lyase, EC 4.1.3.34
   Acetyl-CoA + Oxaloacetate → (3S)-Citryl-CoA  (cytosol)

D-Alanine metabolism
1. L-Alanine racemase, EC 5.1.1.1
   L-Alanine ⇌ D-Alanine  (cytosol)
2. D-AlanineD-Alanine ligase (ADP-forming), EC 6.3.2.4
   ATP + 2 D-Alanine → ADP + Phosphate + H+ + Ala-Ala  (cytosol)

sorbitol biosynthesis II
1. D-Glucose:D-fructose oxidoreductase, EC 1.1.99.28
   D-Glucose + D-Fructose → Gluconolactone + Sorbitol  (cytosol)

beta-Alanine metabolism
1. beta-Aminopropion aldehyde:NAD+ oxidoreductase, EC 1.2.1.3
   H2O + NAD + 3-Aminopropanal → NADH + 2 H+ + beta-Alanine  (cytosol)

beta-alanine biosynthesis II
1. Propanoate:CoA ligase (AMP-forming), EC 6.2.1.17, 6.2.1.1
   ATP + CoA + H+ + Propionate → PPi + AMP + Propionyl-CoA  (cytosol)

choline-O-sulfate degradation
1. Choline sulfate sulfohydrolase, EC 3.1.6.6
   H2O + Choline sulfate → Sulfate + H+ + Choline  (cytosol)

Carbon fixation in photosynthetic organisms
1. D-Fructose 6-phosphate:D-glyceraldehyde-3-phosphate glycolaldehyde, EC 2.2.1.1
   D-fructose-6-phosphate + Glyceraldehyde3-phosphate ⇌ D-Xylulose5-phosphate + D-Erythrose4-phosphate  (cytosol)
2. Sedoheptulose 1,7-bisphosphate D-glyceraldehyde-3-phosphate-lyase, EC 4.1.2.13
   Sedoheptulose 1,7-bisphosphate ⇌ Glycerone-phosphate + D-Erythrose4-phosphate  (cytosol)

Synthesis and degradation of ketone bodies
1. (S)-3-Hydroxy-3-methylglutaryl-CoA acetoacetate-lyase, EC 4.1.3.4
   HMG-CoA ⇌ Acetyl-CoA + Acetoacetate  (cytosol)
2. (R)-3-Hydroxybutanoate:NAD+ oxidoreductase, EC 1.1.1.30
   NAD + (R)-3-Hydroxybutanoate ⇌ NADH + H+ + Acetoacetate  (cytosol)

succinoglycan biosynthesis
1. UDP galactose:undecaprenyl-phosphate galactose phosphotransferase, EC 2.7.8.6
   UDP-galactose + Undecaprenylphosphate ⇌ UMP + alpha-D-Galactosyl-diphosphoundecaprenol  (cytosol)

D-arabinose degradation II
1. D-Arabinose ketol-isomerase, EC 5.3.1.3
   D-Arabinose ⇌ D-Ribulose  (cytosol)

L-idonate degradation
1. D-Gluconate:NAD+ 5-oxidoreductase, EC 1.1.1.69
   NADH + H+ + 5-Dehydrogluconate → NAD + GLCN  (cytosol)
2. D-Gluconate:NADP+ 5-oxidoreductase, EC 1.1.1.69
   NADPH + H+ + 5-Dehydrogluconate → NADP + GLCN  (cytosol)

Toluene degradation
1. Benzyl alcohol:NAD+ oxidoreductase, EC 1.1.1.90
   NAD + Phenylcarbinol ⇌ NADH + H+ + Benzaldehyde  (cytosol)

sedoheptulose bisphosphate bypass
1. ATP:Sedoheptulose 7-phosphate 1-phosphotransferase, EC 2.7.1.11
   ATP + Sedoheptulose7-phosphate → ADP + Sedoheptulose 1,7-bisphosphate  (cytosol)

L-lysine biosynthesis I
1. L-Aspartate-4-semialdehyde hydro-lyase (adding pyruvate and, EC 4.2.1.52
   Pyruvate + L-Aspartate4-semialdehyde → 2 H2O + H+ + Dihydrodipicolinate  (cytosol)

Cyanoamino acid metabolism
1. amygdalin beta-glucosidase, EC 3.2.1.117
   H2O + (R)-Amygdalin → D-Glucose + (R)-Prunasin  (cytosol)
2. (R)-Prunasin beta-D-glucohydrolase, EC 3.2.1.118
   H2O + (R)-Prunasin → D-Glucose + Mandelonitrile  (cytosol)

superpathway of pentose and pentitol degradation
1. D-Arabinonate hydro-lyase, EC 4.2.1.5
   D-Arabinonate → H2O + 2-Dehydro-3-deoxy-D-xylonate  (cytosol)

Penicillin and cephalosporin biosynthesis
1. Cephalosporin-C acetylhdrolase, EC 3.1.1.41
   H2O + Cephalosporin C → Acetate + H+ + Deacetylcephalosporin C  (cytosol)
2. Penicillin hydrolase, EC 3.5.2.6
   H2O + Penam → H+ + Penicilloic acid  (cytosol)

methylglyoxal degradation VI
1. (R)-Propane-1,2-diol:NAD+ oxidoreductase, EC 1.1.1.77
   NADH + H+ + D-Lactaldehyde → NAD + (R)-1,2-Propanediol  (cytosol)

superpathway of seleno-compound metabolism
1. O3-Acetyl-L-serine acetate-lyase (adding hydrogen sulfide), EC 2.5.1.47
   O-Acetyl-L-serine + Selenide ⇌ Acetate + H+ + Selenocysteine  (cytosol)

Caprolactam degradation
1. epsilon-Caprolactone lactonohydrolase, EC 3.1.1.17
   H2O + 2-Oxepanone → H+ + 6-Hydroxyhexanoate  (cytosol)
2. 6-Hydroxyhexanoate:NADP+ oxidoreductase, EC 1.1.1.2
   NADPH + H+ + 6-Oxohexanoate → NADP + 6-Hydroxyhexanoate  (cytosol)

Steroid hormone biosynthesis
1. Estrone 3-sulfate sulfohydrolase, EC 3.1.6.1
   H2O + Estrone 3-sulfate → Sulfate + H+ + Estrone  (cytosol)

D-Arginine and D-ornithine metabolism
1. D-threo-2,4-diaminopentanoate:NADP+ oxidoreductase(phosphorylating), EC 1.2.1.12, 1.4.1.12
   H2O + NADP + 2,4-Diaminopentanoate ⇌ NADPH + NH3 + H+ + 2-Amino-4-oxopentanoate  (cytosol)

enterobacterial common antigen biosynthesis
1. dTDP-4-amino-4,6-dideoxy-D-galactose:2-oxoglutarate aminotransferase, EC 2.6.1.59, 2.6.1.33
   2-Oxoglutarate + dTDP-4-amino-4,6-dideoxy-D-galactose → L-Glutamate + dTDP-4-oxo-6-deoxy-D-glucose  (cytosol)
2. UDP-N-acetylglucosamine:undecaprenylphosphate N-acetylglucosamine -1-phosphate transferase, EC 2.7.8.33
   UDP-N-acetylglucosamine + Undecaprenylphosphate ⇌ UMP + Undecaprenyl diphospho N-acetyl-glucosamine  (cytosol)

Selenocompound metabolism
1. Selenomethionine methanethiol-lyase (deaminating), EC 4.4.1.11
   H2O + Selenomethionine ⇌ NH3 + 2-Oxobutyrate + Methaneselenol  (cytosol)
2. Selenocystathionine L-homocysteine-lyase (deaminating), EC 4.4.1.8
   H2O + Selenocystathionine → NH3 + Pyruvate + Selenohomocysteine  (cytosol)

lactose degradation II
1. 3-Ketolactose galactohydrolase, EC 3.2.1.23
   H2O + 3-Ketolactose → beta-D-Glucose + 3-Keto-beta-D-galactose  (cytosol)

Phenylpropanoid biosynthesis
1. beta-D-Glucosyl-2-coumarinate glucohydrolase, EC 3.2.1.21
   H2O + beta-D-Glucosyl-2-coumarinate → D-Glucose + 2-Coumarinate  (cytosol)
2. S-adenosyl-L-methionine:caffeoyl-CoA 3-O-methyltransferase, EC 2.1.1.104
   S-Adenosyl-L-methionine + 5-Hydroxyferuloyl-CoA ⇌ S-Adenosyl-homocysteine + H+ + Sinapoyl-CoA  (cytosol)

Styrene degradation
1. AMID5, EC 3.5.1.4
   H2O + Acrylamide → NH3 + Acrylate  (cytosol)

poly(ribitol phosphate) wall teichoic acid biosynthesis I (B. subtilis)
1. UDP-N-acetyl-D-mannosamine:N-acetyl-beta-D-, EC 2.4.1.187
   UDP-N-acetyl-D-mannosamine + Undecaprenyl diphospho N-acetyl-glucosamine ⇌ UDP + N-Acetyl-beta-D-mannosaminyl-1,4-N-acetyl-D- glucosaminyldiphosphoundecaprenol  (cytosol)

Butirosin and neomycin biosynthesis
1. FMNH2:NAD+ oxidoreductase, EC 1.5.1.29
   NADH + FMN + H+ → NAD + FMNH2  (cytosol)
2. FMNH2:NADP+ oxidoreductase, EC 1.5.1.29
   NADPH + FMN + H+ → NADP + FMNH2  (cytosol)

Limonene and pinene degradation
1. Aldehyde:NAD+ oxidoreductase, EC 1.2.1.3
   H2O + NAD + Perillaldehyde → NADH + 2 H+ + Perillic acid  (cytosol)
2. 4-isopropenyl-7-methyloxepan-2-one lactonohydrolase, EC 3.1.1.83
   H2O + (4S,7R)-4-Isopropenyl-7-methyl-2-oxo-oxepanone → (3S)-6-Hydroxy-3-isopropenyl-heptanoate  (cytosol)

Isoflavonoid biosynthesis
1. vestitone:NADP+ oxidoreductase, EC 1.3.1.45
   NADPH + H+ + 2'-Hydroformononetin ⇌ NADP + Vestitone  (cytosol)

Biosynthesis of ansamycins
1. sedoheptulose-7-phosphate:D-glyceraldehyde-3-phosphate, EC 2.2.1.1
   ribose-5-phosphate + Aminofructose 6-phosphate → Sedoheptulose7-phosphate + Iminoerythrose 4-phosphate  (cytosol)
2. rxn04447
   NADH + H+ + UDP-3-ketoglucose → NAD + UDP-glucose  (cytosol)

Naphthalene degradation
1. alcohol:NAD+ oxidoreductase, EC 1.1.1.1
   NADH + H+ + 1-Naphthaldehyde → NAD + 1-Naphthalenemethanol  (cytosol)
2. alcohol:NAD+ oxidoreductase, EC 1.1.1.1
   NADH + H+ + 2-Naphthaldehyde → NAD + (2-Naphthyl)methanol  (cytosol)

Metabolism of xenobiotics by cytochrome P450
1. 1,2-Dihydronaphthalene-1,2-diol dehydrogenase, EC 1.3.1.20
   NADP + 1,2-Dihydronaphthalene-1,2-diol → NADPH + H+ + 1,2-Naphthalenediol  (cytosol)
2. Trichloroethanol:NAD+ oxidoreductase, EC 1.1.1.1
   NADH + H+ + Chloral hydrate → H2O + NAD + Trichloroethanol  (cytosol)

Arachidonic acid metabolism
1. Glutathione: 5-HPETE oxidoreductase, EC 1.11.1.9
   2 GSH + 5(S)-HPETE → H2O + Oxidized glutathione + 5-HETE  (cytosol)
2. Glutathione: 15-HPETE oxidoreductase, EC 1.11.1.9
   2 GSH + 15(S)-HPETE → H2O + Oxidized glutathione + 15(S)-HETE  (cytosol)

colanic acid building blocks biosynthesis
1. rxn04865, EC 1.1.1.271
   GDP-4-dehydro-D-rhamnose ⇌ GDP-4-keto-6-L-deoxygalactose  (cytosol)

formaldehyde oxidation II (glutathione-dependent)
1. S-(hydroxymethyl)glutathione:NADP+ oxidoreductase, EC 1.1.1.284
   NADP + S-(Hydroxymethyl)glutathione → NADPH + H+ + S-Formylglutathione  (cytosol)

adenosylcobalamin biosynthesis II (aerobic)
1. S-adenosyl-L-methionine:precorrin-1 C-methyltransferase, EC 2.1.1.107
   S-Adenosyl-homocysteine + H+ + Precorrin 2 → S-Adenosyl-L-methionine + Precorrin 1  (cytosol)
2. S-adenosyl-L-methionine:uroporphyrinogen-III C-methyltransferase, EC 2.1.1.107
   S-Adenosyl-homocysteine + H+ + Precorrin 1 → S-Adenosyl-L-methionine + UroporphyrinogenIII  (cytosol)

Sesquiterpenoid and triterpenoid biosynthesis
1. squalene mutase (cyclizing), EC 5.4.99.17
   Supraene → Diploptene  (cytosol)
2. squalene mutase (cyclizing), EC 5.4.99.17
   H2O + Supraene → 22-Hopanol  (cytosol)

long-chain fatty acid activation
1. fatty-acid--CoA ligase (tetradecanoate), EC 6.2.1.3
   ATP + CoA + H+ + Myristic acid → PPi + AMP + Myristoyl-CoA  (cytosol)

S-adenosyl-L-methionine cycle I
1. S-(5-deoxy-D-ribos-5-yl)-L-homocysteine homocysteine-lyase, EC 4.4.1.21
   S-Ribosylhomocysteine → Homocysteine + 4-5-dihydroxy-2-3-pentanedione  (cytosol)

Ether lipid metabolism
1. Acetyl-CoA:1-alkyl-sn-glycero-3-phosphate 2-O-acetyltransferase, EC 2.3.1.51
   Acyl-CoA + 1-Alkyl-sn-glycero-3-phosphate → CoA + 2-Acyl-1-alkyl-sn-glycero-3-phosphate  (cytosol)

Glycosphingolipid biosynthesis - ganglio series
1. N-Acetyl-D-galactosaminyl-(N-acetylneuraminyl)-D-galactosyl-D-, EC 3.2.1.52
   H2O + GM2 → N-Acetyl-D-chondrosamine + GM3  (cytosol)

UREA CYCLE
1. rxn07456, EC 6.3.5.5
   2 ATP + NH3 + H2CO3 → 2 ADP + Phosphate + H+ + Carbamoylphosphate  (cytosol)

vancomycin resistance I
1. D-Ala-D-Ala dipeptidase, EC 3.4.13.22, 3.4.17.14
   H2O + Ala-Ala ⇌ 2 D-Alanine  (cytosol)

Biosynthesis of unsaturated fatty acids
1. rxn07573, EC 1.1.1.-
   NADPH + H+ + 3-Oxostearoyl-CoA → NADP + 3-Hydroxystearoyl-CoA  (cytosol)

superpathway of cytosolic glycolysis (plants), pyruvate dehydrogenase and TCA cycle
1. 2-Oxogluterate dehydrogenase, EC 1.2.4.2, 1.8.1.4, 2.3.1.61
   NAD + CoA + 2-Oxoglutarate → NADH + CO2 + Succinyl-CoA  (cytosol)

spermine and spermidine degradation I
1. Spermidine acetyltransferase, EC 2.3.1.57
   Acetyl-CoA + Spermidine → CoA + H+ + N1-Acetylspermidine  (cytosol)

superpathway of phospholipid biosynthesis I (bacteria)
1. stearoyl-glycerol-3-phosphate O-acyltransferase, EC 2.3.1.15
   Glycerol-3-phosphate + strcoa → CoA + 1-octadecanoyl-sn-glycerol 3-phosphate  (cytosol)

Flavone and flavonol biosynthesis
1. beta-D-glucuronoside glucuronosohydrolase, EC 3.2.1.31
   H2O + Luteolin 7-O-[beta-D-glucuronosyl-(1->2)-beta-D-glucuronide]-4'-O-beta-D- glucuronide → Glucuronate + Luteolin 7-O-beta-D-diglucuronide  (cytosol)

1,5-anhydrofructose degradation
1. 1,5-anhydro-D-mannitol:NADP+ oxidoreductase, EC 1.1.1.292
   NADPH + H+ + 1,5-Anhydro-D-fructose → NADP + 1,5-Anhydro-D-mannitol  (cytosol)

ketogluconate metabolism
1. 2-dehydro-L-idonate:NADP+ 5-oxidoreductase, EC 1.1.1.274
   NADP + L-Sorbosonate ⇌ NADPH + H+ + 2,5-diketo-D-gluconate  (cytosol)

Polyketide sugar unit biosynthesis
1. dTDP-4-oxo-2,6-dideoxy-D-glucose:NADP+ 3-oxidoreductase, EC 1.1.1.-
   NADPH + H+ + dTDP-3,4-dioxo-2,6-dideoxy-D-glucose ⇌ NADP + dTDP-4-oxo-2,6-dideoxy-D-glucose  (cytosol)

ATP biosynthesis
1. ATP synthase (four protons for one ATP) (periplasm), EC 3.6.3.14, 7.1.2.2
   ADP [cytosol] + Phosphate [cytosol] + 4 H+ [extracellularC] → H2O [cytosol] + ATP [cytosol] + 3 H+ [cytosol]

L-leucine degradation I
1. 4-Methyl-2-oxopentanoate:NAD+ oxidoreductase, EC 1.2.1.25
   ADP + Phosphate + Isovaleryl-CoA → ATP + CoA + Isovaleric acid  (cytosol)